UMP biosynthesis via de novo pathway in Sinomonas atrocyanea

Class: Pyrimidine metabolism. Proteins placed by automatic annotation (unreviewed entries).

Sub-pathway: (S)-dihydroorotate from bicarbonate
Step 1 of 3: carbamoyl-phosphate synthase (glutamine-hydrolyzing) (EC 6.3.5.5); glutaminase (EC 3.5.1.2). Genes: carA (SA2016_2143, A0A127A5A7)
  hydrogencarbonate + L-glutamine + 2 ATP + H2O = carbamoyl phosphate + L-glutamate + 2 ADP + phosphate + 2 H(+) [RHEA:18633]
  L-glutamine + H2O = L-glutamate + NH4(+) [RHEA:15889]
Step 1 of 3: carbamoyl-phosphate synthase (glutamine-hydrolyzing) (EC 6.3.5.5); carbamoyl-phosphate synthase (ammonia) (EC 6.3.4.16). Genes: carB (SA2016_2142, A0A127A1P7)
  hydrogencarbonate + L-glutamine + 2 ATP + H2O = carbamoyl phosphate + L-glutamate + 2 ADP + phosphate + 2 H(+) [RHEA:18633]
  hydrogencarbonate + NH4(+) + 2 ATP = carbamoyl phosphate + 2 ADP + phosphate + 2 H(+) [RHEA:18029]
Step 2 of 3: aspartate carbamoyltransferase (EC 2.1.3.2). Genes: pyrB (SA2016_2146, A0A127A2H7)
  carbamoyl phosphate + L-aspartate = N-carbamoyl-L-aspartate + phosphate + H(+) [RHEA:20013]
Step 3 of 3: dihydroorotase (EC 3.5.2.3). Genes: pyrC (SA2016_2145, A0A127A1Z1)
  (S)-dihydroorotate + H2O = N-carbamoyl-L-aspartate + H(+) [RHEA:24296]

Sub-pathway: orotate from (S)-dihydroorotate (quinone route)
Step 1 of 1: dihydroorotate dehydrogenase (quinone) (EC 1.3.5.2). Genes: pyrD (SA2016_2086, A0A127A0W1)
  (S)-dihydroorotate + a quinone = orotate + a quinol [RHEA:30187]

Sub-pathway: UMP from orotate
Step 1 of 2: orotate phosphoribosyltransferase (EC 2.4.2.10). Genes: pyrE (SA2016_0430, A0A126ZW57)
  orotidine 5'-phosphate + diphosphate = orotate + 5-phospho-alpha-D-ribose 1-diphosphate [RHEA:10380]
Step 2 of 2: orotidine-5'-phosphate decarboxylase (EC 4.1.1.23). Genes: pyrF (SA2016_2141, A0A127A040)
  orotidine 5'-phosphate + H(+) = UMP + CO2 [RHEA:11596]
